Organism: Thalassovita litoralis. Proteins placed by automatic annotation (unreviewed entries).

Sub-pathway: GMP from guanine
Step 1 of 1: hypoxanthine phosphoribosyltransferase (EC 2.4.2.8); xanthine phosphoribosyltransferase (EC 2.4.2.22). Genes: gpt (SAMN06265173_11948, A0A521ETK6)
  IMP + diphosphate = hypoxanthine + 5-phospho-alpha-D-ribose 1-diphosphate [RHEA:17973]
  GMP + diphosphate = guanine + 5-phospho-alpha-D-ribose 1-diphosphate [RHEA:25424]
  XMP + diphosphate = xanthine + 5-phospho-alpha-D-ribose 1-diphosphate [RHEA:10800]

Pathway: GMP biosynthesis via salvage pathway (purine metabolism) in Thalassovita litoralis.
